One subsystem of EMBL GEMs Pelagibacterium luteolum CGMCC 1 10267, a genome-scale metabolic model of Pelagibacterium luteolum CGMCC 1 10267: 9 reactions and 8 genes.
The model file names no subsystems; reactions are grouped by the subsystem or pathway that their identifiers have in BiGG, VMH, KEGG or MetaCyc, so a group may be only a fragment of its pathway.

1. 4 hydroxybenzoate NADPHoxygen oxidoreductase  3 hydroxylating, EC 1.14.13.33
   4-Hydroxybenzoate + H+ + NADPH + O2 -> H2O + NADP+ + 3,4-Dihydroxybenzoate  (cytosol)
   Genes: WP_090599727.1

2. Protocatechuate 3 4 dioxygenase, EC 1.13.11.3
   O2 + 3,4-Dihydroxybenzoate -> 2 H+ + Cis,cis-Butadiene-1,2,4-tricarboxylate  (cytosol)
   Genes: WP_090599741.1 and WP_090599746.1

3. MUCCY kt, EC 5.5.1.2
   H+ + Cis,cis-Butadiene-1,2,4-tricarboxylate -> 4-Carboxymuconolactone  (cytosol)
   Genes: WP_090599749.1

4. 4CMLCL kt, EC 4.1.1.44
   H+ + 4-Carboxymuconolactone -> CO2 + 5-Oxo-4,5-dihydrofuran-2-acetate  (cytosol)
   Genes: WP_090599738.1

5. 3-oxoadipate enol-lactone hydrolase, EC 3.1.1.24
   H2O + 5-Oxo-4,5-dihydrofuran-2-acetate -> H+ + 3-Oxoadipate  (cytosol)
   Genes: WP_090599735.1

6. 3-oxoadipate CoA-transferase, EC 2.8.3.6
   Succinyl-CoA + 3-Oxoadipate -> 3-Oxoadipyl-CoA + Succinate  (cytosol)

7. Dehydroshikimate dehydratase, EC 4.2.1.118
   3-Dehydroshikimate -> H2O + 3,4-Dihydroxybenzoate  (cytosol)
   Genes: WP_090595126.1

8. Feruloyl coenzyme A synthetase  AMP forming, EC 6.2.1.34
   ATP + CoA + Ferulate -> AMP + Diphosphate + Feruloyl-CoA  (cytosol)
   Genes: WP_090594685.1

9. Enoyl coa hydratasealdolase, EC 4.1.2.41
   H2O + Feruloyl-CoA -> Acetyl-CoA + Vanillin  (cytosol)

Subsystem: Aromatic Compounds Degradation, B Ketoadipate pathway